Organism: Candidatus Viadribacter manganicus A272, genome GCF_001679665.1 (Alphaproteobacteria); 1 of 17 orthologous groups of one pathway present.

- Ycf37, Photosystem I assembly protein Ycf37, contains TPR repeats (COG5714): ATE48_RS11525 (WP_228126589.1, 135 aa), ATE48_RS11530 (WP_066771667.1, 242 aa), ATE48_RS14850 (WP_066772804.1, 193 aa)
Not found in this genome: PsaA (COG5701), PsaB (COG5702), PsaC (COG5703), PsaD (COG5704), PsaE (COG5705), PsaF (COG5706), PsaI (COG5707), PsaJ (COG5708), PsaK (COG5709), PsaL (COG5710), PsaM (COG5711), Ycf4 (COG5712), Ycf3 (COG5713), Ycf33 (COG5715), LHCA5 (COG5743), PsaX (COG5745)

Pathway or system: Photosystem I.
